L-proline biosynthesis in Rhodobacter viridis

Class: Amino-acid biosynthesis. Proteins placed by automatic annotation (unreviewed entries).

Sub-pathway: L-glutamate 5-semialdehyde from L-glutamate
Step 1 of 2: glutamate 5-kinase (EC 2.7.2.11). Genes: proB (C8J30_106145, A0A318U3K9)
  L-glutamate + ATP = L-glutamyl 5-phosphate + ADP [RHEA:14877]
Step 2 of 2: glutamate-5-semialdehyde dehydrogenase (EC 1.2.1.41). Genes: proA (C8J30_11459, A0A318TTM1)
  L-glutamate 5-semialdehyde + phosphate + NADP(+) = L-glutamyl 5-phosphate + NADPH + H(+) [RHEA:19541]

Sub-pathway: L-proline from L-glutamate 5-semialdehyde
Step 1 of 1: pyrroline-5-carboxylate reductase (EC 1.5.1.2). Genes: proC (C8J30_10851, A0A318TX93)
  L-proline + NADP(+) = (S)-1-pyrroline-5-carboxylate + NADPH + 2 H(+) [RHEA:14109]
  L-proline + NAD(+) = (S)-1-pyrroline-5-carboxylate + NADH + 2 H(+) [RHEA:14105]
